Pathway: Mismatch repair - Porphyromonas gingivalis TDC60
KEGG pathway pgt03430
Organism: Porphyromonas gingivalis TDC60 (Prokaryotes > Bacteria > Bacteroidota > Porphyromonas)
The steps and any description are KEGG's general ones. This genome's genes are matched to them by orthology.
Class: Genetic Information Processing > Replication and repair

DNA mismatch repair (MMR) is a highly conserved biological pathway that plays a key role in maintaining genomic stability. MMR corrects DNA mismatches generated during DNA replication, thereby preventing mutations from becoming permanent in dividing cells. MMR also suppresses homologous recombination and was recently shown to play a role in DNA damage signaling. Defects in MMR are associated with genome-wide instability, predisposition to certain types of cancer including HNPCC, resistance to certain chemotherapeutic agents, and abnormalities in meiosis and sterility in mammalian systems. The Escherichia coli MMR pathway has been extensively studied and is well characterized. In E. coli, the mismatch-activated MutS-MutL-ATP complex licenses MutH to incise the nearest unmethylated GATC sequence. UvrD and an exonuclease generate a gap. This gap is filled by pol III and DNA ligase. The GATC sites are then methylated by Dam. Several human MMR proteins have been identified based on their homology to E. coli MMR proteins. These include human homologs of MutS and MutL. Although E. coli MutS and MutL proteins are homodimers, human MutS and MutL homologs are heterodimers. The role of hemimethylated dGATC sites as a signal for strand discrimination is not conserved from E. coli to human. Human MMR is presumed to be nick-directed in vivo, and is thought to discriminate daughter and template strands using a strand-specific nick.

Genes:
mutS (PGTDC60_0375): DNA mismatch repair protein MutS [K03555]
PGTDC60_1136: MutS family protein [K07456]
PGTDC60_1499: MutS2 family protein [K07456]
mutL (PGTDC60_1524): DNA mismatch repair protein MutL [K03572]
PGTDC60_0960: ATP-dependent DNA helicase UvrD/PcrA/Rep family [K03657; EC 5.6.2.4]
xseA (PGTDC60_1087): exodeoxyribonuclease VII large subunit [K03601; EC 3.1.11.6]
PGTDC60_2030: hydrolase [K03602; EC 3.1.11.6]
recJ (PGTDC60_0336): single-stranded-DNA-specific exonuclease RecJ [K07462; EC 3.1.-.-]
ssb (PGTDC60_0551): single-stranded binding protein [K03111]
dnaE (PGTDC60_0035): DNA polymerase III, alpha subunit [K02337; EC 2.7.7.7]
dnaN (PGTDC60_0116): DNA polymerase III, beta subunit [K02338; EC 2.7.7.7]
dnaX (PGTDC60_2042): DNA polymerase III, gamma and tau subunits [K02343; EC 2.7.7.7]
PGTDC60_0871: hypothetical protein [K02340; EC 2.7.7.7]
PGTDC60_0855: DNA polymerase III, delta prime subunit, putative [K02341; EC 2.7.7.7]
PGTDC60_0115: putative DNA polymerase III epsilon chain [K02342; EC 2.7.7.7]
PGTDC60_0502: putative DNA polymerase III epsilon chain [K02342; EC 2.7.7.7]
ligA (PGTDC60_1225): NAD-dependent DNA ligase [K01972; EC 6.5.1.2]
